L-arabinose degradation via L-ribulose in Lentilactobacillus parafarraginis F0439

Class: Carbohydrate degradation. Proteins placed by automatic annotation (unreviewed entries).

Sub-pathway: D-xylulose 5-phosphate from L-arabinose (bacterial route)
Step 1 of 3: L-arabinose isomerase (EC 5.3.1.4). Genes: araA (HMPREF9103_00995, G9ZMP5), araA (HMPREF9103_01550, G9ZP96)
  beta-L-arabinopyranose = L-ribulose [RHEA:14821]
